Cerebral organic acidurias, including diseases
Sus scrofa pathway, WikiPathways WP4519
This pathway was inferred from Homo sapiens pathway WP4519.gpml (WP4519_r140663) with a 100.0% conversion rate.
Classified as: lysine degradation pathway; 2-hydroxyglutaric aciduria; organic acidemia; Canavan disease; glutaric aciduria type I pathway; disease pathway; D-2-hydroxyglutaric aciduria

This pathway shows disorders related to the accumulation of organic acids in body fluids, resulting in cerebral organic acidurias. Symptoms often include mental or motor retardation, difficulties while moving and epilepsy. For all but one disorder, current treatment options have been proven ineffective. Disorders resulting from an enzyme defect are highlighted in pink. This pathway was inspired by Chapter 8 of the book of Blau (ISBN 3642403360 (978-3642403361)).

How the pathway is wired (the order is not curated; it follows the arrows of the diagram):
1. Lysine -> [Saccharopine pathway]
2. Lysine -> [Pipecolic acid pathway]
3. [Saccharopine pathway] -> 2-aminoadipic semialdehyde
4. 2-aminoadipic semialdehyde => L-2-Aminoadipic acid (catalysed by ALDH7A1; Reaction not part of Rhea [2022-11-04])
5. L-2-Aminoadipic acid => 2-Oxoadipic acid (Rhea 12602)
6. 2-Oxoadipic acid => glutaryl-coenzyme A (Rhea 30796)
7. glutaryl-coenzyme A => Glutaric acid (Rhea 40576)
8. glutaryl-coenzyme A => glutarylcarnitine (Reaction not part of Rhea [2022-11-04])
9. glutaryl-coenzyme A => Glutaconyl coenzyme A (catalysed by GCDH; linked disease: Glutaric aciduria type I; Rhea 47421)
10. Glutaconyl coenzyme A => Glutaconic acid
11. Glutaconyl coenzyme A => 3-hydroxyglutaryl CoA (Reaction not part of Rhea [2022-11-04])
12. Glutaconyl coenzyme A => Crotonyl CoA (catalysed by GCDH; linked disease: Glutaric aciduria type I; Rhea 23973; Rhea ID based on alternative name overal for crotonyl CoA)
13. 3-hydroxyglutaryl CoA => 3-Hydroxyglutaric acid (Reaction not part of Rhea [2022-11-04])
14. Crotonyl CoA => Acetyl coenzyme A (Reaction not part of Rhea [2022-11-04])
15. [Pipecolic acid pathway] -> 2-aminoadipic semialdehyde
16. Hydroxylysine => 2-aminoadipic semialdehyde (Reaction not part of Rhea [2022-11-04])
17. L-2-Hydroxyglutaric acid + FAD => 2-Ketoglutaric acid + FADH2 (catalysed by L2HGDH; linked disease: L-2-hydrxoglutaric aciduria; Rhea 21253)
18. L-2-Hydroxyglutaric acid + NADH => 2-Ketoglutaric acid + NAD+ (catalysed by MDH2; Rhea 21253)
19. 2-Ketoglutaric acid + NADPH => D-2-Hydroxyglutaric acid + NADPH+ (catalysed by IDH2; linked disease: D-2-hydroxyglutaric aciduria type II; Rhea 49614)
20. 2-Ketoglutaric acid => D-2-Hydroxyglutaric acid (catalysed by Hydroxyacid-oxoacid transhydrogenase (ADHFE1); Rhea 49614)
21. D-2-Hydroxyglutaric acid => 2-Ketoglutaric acid (catalysed by D2HGDH; linked disease: D-2-hydroxyglutaric aciduria type I; Rhea 38296)
22. [TCA cycle] -> 2-Ketoglutaric acid
23. Tryptophan => 2-Oxoadipic acid (Reaction not part of Rhea [2022-11-04])
24. Aspartate + Acetyl coenzyme A => L-N-Acetylaspartate + Coenzyme A (Rhea 14166; PMID 19524112)
25. L-N-Acetylaspartate => Aspartate + Acetyl coenzyme A (catalysed by Aminoacylase-2 (ACY1); linked disease: Canavan disease; Rhea 14167)

Also drawn, without a connecting line: H⁺

Members (8): ALDH7A1, IDH2, D2HGDH, L2HGDH, MDH2, ADHFE1, ACY1, GCDH

Compounds: Hydroxylysine, Tryptophan, Glutaric acid, Glutaconyl coenzyme A, 3-Hydroxyglutaric acid, FAD, NADPH, Acetyl coenzyme A, glutaryl-coenzyme A, L-2-Aminoadipic acid, FADH2, Glutaconic acid, NADPH+, L-2-Hydroxyglutaric acid, NADH, 2-Oxoadipic acid, L-N-Acetylaspartate, H⁺, Aspartate, Coenzyme A, Lysine, 2-Ketoglutaric acid, Crotonyl CoA, NAD+, D-2-Hydroxyglutaric acid, 2-aminoadipic semialdehyde, glutarylcarnitine, 3-hydroxyglutaryl CoA

Linked pathways: TCA cycle; Saccharopine pathway; Pipecolic acid pathway
Notes on components:
- Glutaconyl coenzyme A: AKA trans-4-carboxybut-2-enoyl-CoA
- 2-Ketoglutaric acid: AKA 2-ketoglutarate, 2-oxoglutarate, 2-oxopentanedioic acid, α-ketoglutarate
- Crotonyl CoA: AKA (E)-but-2-enoyl-CoA
References:
- Arun P et al. (2009) Evidence for mitochondrial and cytoplasmic N-acetylaspartate synthesis in SH-SY5Y neuroblastoma cells. Neurochem Int. PMID 19524112
- Rzem R et al. (2006) The gene mutated in l-2-hydroxyglutaric aciduria encodes l-2-hydroxyglutarate dehydrogenase. Biochimie. PMID 16005139
- Chalmers RA et al. (1980) D-2-hydroxyglutaric aciduria: case report and biochemical studies. J Inherit Metab Dis. PMID 6774165
- Hoffmann GF et al. (1995) Early signs and course of disease of glutaryl-CoA dehydrogenase deficiency. J Inherit Metab Dis. PMID 7564239
- Kranendijk M et al. (2010) IDH2 mutations in patients with D-2-hydroxyglutaric aciduria. Science. PMID 20847235
- Blau et al. (2014) Physician's Guide to the Diagnosis, Treatment, and Follow-Up of Inherited Metabolic Diseases ISBN 978-3-642-40337-8. ISBN 9783642403361
- BANKER BQ et al. (1964) SPONGY DEGENERATION OF THE CENTRAL NERVOUS SYSTEM IN INFANCY. Neurology. PMID 14239091
- Hedlund GL et al. (2006) Glutaric acidemia type 1. Am J Med Genet C Semin Med Genet. PMID 16602100
- Kvittingen EA et al. (1986) N-acetylaspartic aciduria in a child with a progressive cerebral atrophy. Clin Chim Acta. PMID 3769199